Thiamine diphosphate biosynthesis in Chitinophaga terrae (ex Kim and Jung 2007)

Class: Cofactor biosynthesis. Proteins placed by automatic annotation (unreviewed entries).

Sub-pathway: thiamine phosphate from 4-amino-2-methyl-5-diphosphomethylpyrimidine and 4-methyl-5-(2-phosphoethyl)-thiazole
Step 1 of 1: thiamine phosphate synthase (EC 2.5.1.3). Genes: thiE (SAMN05660909_04917, A0A1H4G5Z7)
  2-[(2R,5Z)-2-carboxy-4-methylthiazol-5(2H)-ylidene]ethyl phosphate + 4-amino-2-methyl-5-(diphosphooxymethyl)pyrimidine + 2 H(+) = thiamine phosphate + CO2 + diphosphate [RHEA:47844]
  4-methyl-5-(2-phosphooxyethyl)-thiazole + 4-amino-2-methyl-5-(diphosphooxymethyl)pyrimidine + H(+) = thiamine phosphate + diphosphate [RHEA:22328]
  2-(2-carboxy-4-methylthiazol-5-yl)ethyl phosphate + 4-amino-2-methyl-5-(diphosphooxymethyl)pyrimidine + 2 H(+) = thiamine phosphate + CO2 + diphosphate [RHEA:47848]

Sub-pathway: thiamine diphosphate from thiamine phosphate
Step 1 of 1: thiamine-phosphate kinase (EC 2.7.4.16). Genes: thiL (SAMN05660909_00490, A0A1H3XUE3)
  thiamine phosphate + ATP = thiamine diphosphate + ADP [RHEA:15913]

Not placed at a step:
Member: phosphomethylpyrimidine synthase (EC 4.1.99.17). Genes: thiC (SAMN05660909_04920, A0A1H4G3Q7)
  5-amino-1-(5-phospho-beta-D-ribosyl)imidazole + S-adenosyl-L-methionine = 4-amino-2-methyl-5-(phosphooxymethyl)pyrimidine + CO + 5'-deoxyadenosine + formate + L-methionine + 3 H(+) [RHEA:24840]
Member: thiazole synthase (EC 2.8.1.10). Genes: thiG (SAMN05660909_04916, A0A1H4G3J6)
  [ThiS sulfur-carrier protein]-C-terminal-Gly-aminoethanethioate + 2-iminoacetate + 1-deoxy-D-xylulose 5-phosphate = [ThiS sulfur-carrier protein]-C-terminal Gly-Gly + 2-[(2R,5Z)-2-carboxy-4-methylthiazol-5(2H)-ylidene]ethyl phosphate + 2 H2O + H(+) [RHEA:26297]
